Subunit: ACSS2
Organism: Homo sapiens

Predicted complexes listed under this subunit:
MVD, ACSS2 [hu.MAP]
ACSL4, MVD, ACSS2 [hu.MAP]
MVD, CYCS, GALK2, ACSS2 [hu.MAP]
ACSL4, MVD, GALK2, ACSS2 [hu.MAP]
NADSYN1, ANKRD49, LBHD1, ACSS2, FKBPL [hu.MAP2]
CLIC2, UMPS, ALAS1, PCYT1A, RNF220, HIBCH, MYG1, ACSS2, ACOT9 [Compleat, NetworkBlast]